LPS lipid A biosynthesis in Microbacterium hominis

Class: Bacterial outer membrane biogenesis. Proteins placed by automatic annotation (unreviewed entries).

Member: UDP-N-acetylglucosamine diphosphorylase (EC 2.7.7.23); glucosamine-1-phosphate N-acetyltransferase (EC 2.3.1.157). Genes: glmU (RM52_02165, A0A0B4D7N6), glmU (HQM25_06265, A0A7D4Q0J3)
  N-acetyl-alpha-D-glucosamine 1-phosphate + UTP + H(+) = UDP-N-acetyl-alpha-D-glucosamine + diphosphate [RHEA:13509]
  alpha-D-glucosamine 1-phosphate + acetyl-CoA = N-acetyl-alpha-D-glucosamine 1-phosphate + CoA + H(+) [RHEA:13725]
